Pathway: Thiamine metabolism - Chanodichthys erythropterus (predatory carp)
KEGG pathway cery00730
Organism: Chanodichthys erythropterus (predatory carp) (Eukaryotes > Animals > Fishes > Cypriniformes)
Genes are placed on KEGG's reference pathway by orthology. The organism may not use every step.
Class: Metabolism > Metabolism of cofactors and vitamins

[Reactions]
Thiamin monophosphate => Thiamine. Thiamin monophosphate + H2O <=> Thiamine + Orthophosphate (R02135, EC 3.1.3.1, 3.1.3.2). Catalysed by alkaline phosphatase: alp3 (137004773), alpl (137021058), alpi.2 (137027606), alpi.1 (137027607); low molecular weight phosphotyrosine protein phosphatase: acp1 (137009050).
Thiamine => Thiamin diphosphate. ATP + Thiamine <=> AMP + Thiamin diphosphate (R00619, EC 2.7.6.2). Catalysed by thiamine pyrophosphokinase: tpk1 (137014208).
Thiamin diphosphate => Thiamin monophosphate. Thiamin diphosphate + H2O <=> Thiamin monophosphate + Orthophosphate (R00615, EC 3.6.1.15). Catalysed by nucleoside-triphosphatase: ntpcr (137020309).
Thiamin triphosphate => Thiamin diphosphate. Thiamin triphosphate + H2O <=> Thiamin diphosphate + Orthophosphate (R00618, EC 3.6.1.28). Catalysed by thiamine-triphosphatase: thtpa (137014154).
Thiamin diphosphate => Thiamin triphosphate. Thiamin diphosphate + ADP <=> Thiamin triphosphate + AMP (R11319, EC 2.7.4.3). Catalysed by adenylate kinase: ak5 (137002971), ak7b (137006851), ak4 (137011657), ak8 (137034585), ak1 (137034833), ak5l (137034873), ak2 (137037496).
[Enzyme]-cysteine + L-Cysteine => [Enzyme]-S-sulfanylcysteine. [Enzyme]-cysteine + L-Cysteine <=> [Enzyme]-S-sulfanylcysteine + L-Alanine (R07460, EC 2.8.1.7). Catalysed by cysteine desulfurase: nfs1 (137021088).

[Compounds on the reference map, across all species]
NAD+; Pyridoxal phosphate; Pyruvate; Glycine; Thiamin diphosphate; L-Tyrosine; L-Cysteine; D-Glyceraldehyde 3-phosphate; Thiamine; Thiamin monophosphate; 4-Amino-5-hydroxymethyl-2-methylpyrimidine; Thiamine acetic acid; Thiamin triphosphate; Aminoimidazole ribotide; 5-(2-Hydroxyethyl)-4-methylthiazole; 4-Methyl-5-(2-phosphooxyethyl)thiazole; 4-Amino-2-methyl-5-(phosphooxymethyl)pyrimidine; 4-Amino-5-hydroxymethyl-2-methylpyrimidine diphosphate; Thiamine aldehyde; 1-Deoxy-D-xylulose 5-phosphate; Iminoglycine; Sulfur-carrier protein; [Enzyme]-cysteine; [Enzyme]-S-sulfanylcysteine; Adenylyl-[sulfur-carrier protein]; Thiocarboxy-[sulfur-carrier protein]; N-Formyl-4-amino-5-aminomethyl-2-methylpyrimidine; 2-[(2R,5Z)-2-Carboxy-4-methylthiazol-5(2H)-ylidene]ethyl phosphate; 2-(2-Carboxy-4-methylthiazol-5-yl)ethyl phosphate; 4-Amino-5-aminomethyl-2-methylpyrimidine; ADP-5-ethyl-4-methylthiazole-2-carboxylate

[Related pathways]
Glycolysis / Gluconeogenesis; Purine metabolism; Glycine, serine and threonine metabolism; Cysteine and methionine metabolism; Phenylalanine, tyrosine and tryptophan biosynthesis; Vitamin B6 metabolism
